Pathway: Cytokine-cytokine receptor interaction - Crocodylus porosus (Australian saltwater crocodile)
KEGG pathway cpoo04060
Organism: Crocodylus porosus (Australian saltwater crocodile) (Eukaryotes > Animals > Reptiles > Crocodylia)
Genes are placed on KEGG's reference pathway by orthology. The organism may not use every step.
Class: Environmental Information Processing > Signaling molecules and interaction

Interactions and regulation (reference wiring, genes placed by orthology)
IL6 activates IL6ST.
109307775 [IFNA]/109309578 [IFNA]/109323284 [IFNA] activates the complex of IFNAR2 + IFNAR1.
109317639 [CCL4]/109317640 [CCL4]/109317638 [CCL4] activates 109311437 [CCR5]/109311472 [CCR5].
109309501 [IL8] group (109309501 [IL8], 109309502 [IL8], 109309503 [IL8], 109309504 [IL8], 109309506 [IL8], 109310294 [IL8]) activates 109323230 [CXCR2].
IL12B activates the complex of IL12RB2 + IL12RB1.
IL23A activates the complex of IL12RB1 + IL23R.
IFNG activates the complex of IFNGR2 + IFNGR1.
FASLG activates TNFRSF6B and FAS.
TGFB2 is linked to the complex of TGFBR1 + TGFBR2/109322762 [TGFBR2] (relation type not given).
TGFB3 is linked to the complex of TGFBR1 + TGFBR2/109322762 [TGFBR2] and the complex of ACVRL1 + TGFBR2/109322762 [TGFBR2] (relation type not given).
BMP2/109323853 [BMP2]/109320565 [BMP2] activates the complex of BMPR1A + ACVR2A, the complex of BMPR1A + ACVR2B, the complex of BMPR1A + BMPR2, the complex of ACVR2A + BMPR1B, the complex of BMPR1B + ACVR2B and the complex of BMPR2 + BMPR1B.
BMP4 activates the complex of BMPR1A + ACVR2A, the complex of BMPR1A + ACVR2B, the complex of BMPR1A + BMPR2, the complex of ACVR2A + BMPR1B, the complex of BMPR1B + ACVR2B and the complex of BMPR2 + BMPR1B.
GDF5 activates the complex of BMPR1A + ACVR2A, the complex of BMPR1A + ACVR2B, the complex of BMPR1A + BMPR2, the complex of ACVR2A + BMPR1B, the complex of BMPR1B + ACVR2B and the complex of BMPR2 + BMPR1B.
IL15 activates the complex of IL15RA + IL2RB.
EBI3 activates IL6ST.
109313276 [IL1B] activates the complex of IL1RAP + 109306229 [IL1R1]/109306232 [IL1R1] and 109306228 [IL1R2].
109317366 [IL1RN] activates 109306228 [IL1R2].
109317366 [IL1RN] inhibits the complex of IL1RAP + 109306229 [IL1R1]/109306232 [IL1R1].
109324528 [IL36RN] activates IL1RAP.
TNFSF15 activates TNFRSF6B and TNFRSF25.
TNFSF10 activates 109320749 [TNFRSF10A_B]/109324568 [TNFRSF10A_B].
GDF2 is linked to the complex of ACVRL1 + ACVR2A and the complex of ACVRL1 + BMPR2 (relation type not given).
BMP10 is linked to the complex of ACVRL1 + ACVR2A and the complex of ACVRL1 + BMPR2 (relation type not given).
INHA is linked to ACVR2A and ACVR2B (relation type not given).
BMP3 is linked to ACVR2B (relation type not given).
CXCL13 activates CXCR5.
CXCL12 activates CXCR4 and ACKR3.
CLCF1 activates the complex of CNTFR + LIFR + IL6ST.
109312921 [LIF] activates the complex of LIFR + IL6ST.
IL18 activates the complex of IL18RAP + IL18R1.
EDA activates EDAR.
EDA activates EDA2R.
NGF activates NGFR/109306438 [NGFR].
GDF10 is linked to the complex of ACVR1B + ACVR2A (relation type not given).
109312170 [IL17A] activates the complex of IL17RA + IL17RC.
TNFSF11 activates TNFRSF11B and TNFRSF11A.
TNFSF8 activates TNFRSF8.
INHBA is linked to the complex of ACVR1B + ACVR2A and the complex of ACVR1B + ACVR2B (relation type not given).
INHBB is linked to the complex of ACVR1B + ACVR2A, the complex of ACVR1B + ACVR2B, the complex of ACVR1C + ACVR2A and the complex of ACVR1C + ACVR2B (relation type not given).
GDF1 is linked to the complex of ACVR1B + ACVR2A, the complex of ACVR1B + ACVR2B, the complex of ACVR1C + ACVR2A and the complex of ACVR1C + ACVR2B (relation type not given).
NODAL is linked to the complex of ACVR1B + ACVR2A, the complex of ACVR1B + ACVR2B, the complex of ACVR1C + ACVR2A and the complex of ACVR1C + ACVR2B (relation type not given).
MSTN activates the complex of TGFBR1 + ACVR2B and the complex of ACVR1B + ACVR2B.
BMP5 activates the complex of ACVR2A + ACVR1/109313271 [ACVR1], the complex of ACVR1/109313271 [ACVR1] + ACVR2B, the complex of BMPR2 + ACVR1/109313271 [ACVR1], the complex of BMPR1A + ACVR2A, the complex of BMPR1A + ACVR2B, the complex of BMPR1A + BMPR2, the complex of BMPR1B + ACVR2A, the complex of BMPR1B + ACVR2B and the complex of BMPR2 + BMPR1B.
BMP6 activates the complex of ACVR2A + ACVR1/109313271 [ACVR1], the complex of ACVR1/109313271 [ACVR1] + ACVR2B, the complex of BMPR2 + ACVR1/109313271 [ACVR1], the complex of BMPR1A + ACVR2A, the complex of BMPR1A + ACVR2B, the complex of BMPR1A + BMPR2, the complex of BMPR1B + ACVR2A, the complex of BMPR1B + ACVR2B and the complex of BMPR2 + BMPR1B.
BMP7 activates the complex of ACVR2A + ACVR1/109313271 [ACVR1], the complex of ACVR1/109313271 [ACVR1] + ACVR2B, the complex of BMPR2 + ACVR1/109313271 [ACVR1], the complex of BMPR1A + ACVR2A, the complex of BMPR1A + ACVR2B, the complex of BMPR1A + BMPR2, the complex of BMPR1B + ACVR2A, the complex of BMPR1B + ACVR2B and the complex of BMPR2 + BMPR1B.
109318360 [BMP8] activates the complex of ACVR2A + ACVR1/109313271 [ACVR1], the complex of ACVR1/109313271 [ACVR1] + ACVR2B, the complex of BMPR2 + ACVR1/109313271 [ACVR1], the complex of BMPR1A + ACVR2A, the complex of BMPR1A + ACVR2B, the complex of BMPR1A + BMPR2, the complex of BMPR1B + ACVR2A, the complex of BMPR1B + ACVR2B and the complex of BMPR2 + BMPR1B.
109319024 [XCL]/109319348 [XCL] activates XCR1.
IL10 activates the complex of 109305775 [IL10RB] + IL10RA.
109312171 [IL17F] activates the complex of IL17RA + IL17RC.
IL17B activates IL17RB.
IL17C activates IL17RE.
CD40LG activates CD40.
GDF9 is linked to the complex of ACVR1B + BMPR2 (relation type not given).
CCL28 activates CCR10.
109308610 [CCL20]/109308611 [CCL20] activates CCR6.
109322439 [GH] activates GHR.
PRL activates PRLR.
THPO activates MPL.
109317692 [IL20]/109317694 [IL20] activates IL20RA and IL22RA1.
IL22 activates the complex of 109305775 [IL10RB] + IL22RA1.
IL16 activates CD4.
TNFSF13B activates TNFRSF17, TNFRSF13B and TNFRSF13C.
AMH is linked to the complex of ACVR1/109313271 [ACVR1] + AMHR2 and the complex of BMPR1A + AMHR2 (relation type not given).
CSF3 activates CSF3R.
IL34 activates CSF1R.
CSF1 activates CSF1R.

Genes
109317639: C-C motif chemokine 4-like [K12964]
109317640: C-C motif chemokine 4-like [K12964]
109317638: C-C motif chemokine 4-like [K12964]
CCL28 (109307876): C-C motif chemokine 28 [K05513]
109308610: C-C motif chemokine 20-like [K14625]
109308611: C-C motif chemokine 20-like [K14625]
109309501: interleukin-8-like [K10030]
109309502: interleukin-8-like [K10030]
109309503: interleukin-8-like [K10030]
109309504: interleukin-8-like [K10030]
109309506: interleukin-8-like [K10030]
109310294: alveolar macrophage chemotactic factor-like [K10030]
109309480: C-X-C motif chemokine 10-like [K12671]
109309481: C-X-C motif chemokine 11-6-like [K12671]
109309482: C-X-C motif chemokine 11-like [K12672]
CXCL13 (109324388): C-X-C motif chemokine 13 [K10032]
CXCL12 (109324021): stromal cell-derived factor 1 [K10031]
CXCL14 (109310107): C-X-C motif chemokine 14 [K10033]
109319024: LOW QUALITY PROTEIN: lymphotactin-like [K05507]
109319348: lymphotactin-like [K05507]
IL15 (109309629): interleukin-15 isoform X1 [K05433]
109322439: somatotropin [K05438]
PRL (109324730): prolactin [K05439]
THPO (109308488): thrombopoietin [K06854]
CSF3 (109320297): LOW QUALITY PROTEIN: granulocyte colony-stimulating factor [K05423]
IL6 (109307916): interleukin-6 [K05405]
IL12B (109310277): interleukin-12 subunit beta [K05425]
IL23A (109322970): interleukin-23 subunit alpha [K05426]
EBI3 (109324882): interleukin-27 subunit beta isoform X1 [K24476]
CLCF1 (109324615): cardiotrophin-like cytokine factor 1 isoform X1 [K05421]
109312921: leukemia inhibitory factor-like [K05419]
IL10 (109317713): interleukin-10 [K05443]
109317692: interleukin-20-like [K22667]
109317694: interleukin-20-like [K22667]
IL22 (109315977): interleukin-22 [K05445]
109307775: interferon omega-1-like [K05414]
109309578: interferon epsilon-like [K05414]
109323284: interferon alpha-7-like [K05414]
IFNG (109315524): interferon gamma [K04687]
109313276: interleukin-1 beta-like [K04519]
109317366: interleukin-1 family member 10-like [K05481]
109324528: interleukin-36 receptor antagonist protein-like [K05483]
IL18 (109318085): interleukin-18 [K05482]
109312170: interleukin-17F-like [K05489]
109312171: interleukin-17F-like [K05494]
IL17B (109309999): interleukin-17B [K05490]
IL17C (109310370): interleukin-17C [K05491]
IL17D (109305533): interleukin-17D [K05492]
IL16 (109309091): pro-interleukin-16 [K22628]
IL34 (109310451): interleukin-34 isoform X1 [K22633]
CSF1 (109317538): macrophage colony-stimulating factor 1 [K05453]
FASLG (109306951): tumor necrosis factor ligand superfamily member 6 [K04389]
TNFSF15 (109313852): tumor necrosis factor ligand superfamily member 15 [K05478]
TNFSF10 (109308442): tumor necrosis factor ligand superfamily member 10 [K04721]
EDA (109310817): ectodysplasin-A [K05480]
NGF (109317843): beta-nerve growth factor [K02582]
TNFSF11 (109305514): tumor necrosis factor ligand superfamily member 11 [K05473]
TNFSF8 (109314116): tumor necrosis factor ligand superfamily member 8 [K05471]
CD40LG (109311015): CD40 ligand [K03161]
TNFSF13B (109306324): tumor necrosis factor ligand superfamily member 13B [K05476]
TGFB2 (109319735): transforming growth factor beta-2 [K13376]
TGFB3 (109320856): LOW QUALITY PROTEIN: transforming growth factor beta-3 [K13377]
GDF2 (109324374): growth/differentiation factor 2 [K05503]
BMP10 (109317333): bone morphogenetic protein 10 [K22670]
INHA (109322907): inhibin alpha chain [K05500]
BMP3 (109309530): bone morphogenetic protein 3 [K05496]
GDF10 (109323855): growth/differentiation factor 10 [K22674]
MSTN (109322824): growth/differentiation factor 8 [K05497]
INHBA (109312787): inhibin beta A chain [K04667]
INHBB (109323131): inhibin beta B chain [K22687]
GDF1 (109312346): embryonic growth/differentiation factor 1 [K05495]
NODAL (109317300): nodal homolog [K04666]
GDF9 (109310063): growth/differentiation factor 9 [K22673]
109307659: inhibin beta C chain-like [K22688]
AMH (109324921): muellerian-inhibiting factor [K04665]
109323853: bone morphogenetic protein 2-like [K21283]
BMP2 (109319038): bone morphogenetic protein 2 [K21283]
109320565: bone morphogenetic protein 2-like [K21283]
BMP4 (109324597): bone morphogenetic protein 4 [K04662]
GDF5 (109320597): growth/differentiation factor 5 [K04664]
BMP5 (109311744): bone morphogenetic protein 5 isoform X1 [K04663]
BMP6 (109312848): bone morphogenetic protein 6 [K16620]
BMP7 (109318779): bone morphogenetic protein 7 [K16621]
109318360: bone morphogenetic protein 8A-like [K16622]
109322345: C-C chemokine receptor type 8-like [K04183]
109309363: C-C chemokine receptor type 8-like [K04183]
CCR9 (109322270): C-C chemokine receptor type 9 [K04184]
ACKR4 (109311336): atypical chemokine receptor 4 [K04186]
CCR7 (109320317): C-C chemokine receptor type 7 [K04182]
CCR4 (109311786): C-C chemokine receptor type 4 [K04179]
109311437: C-C chemokine receptor type 5-like [K04180]
109311472: C-C chemokine receptor type 2-like [K04180]
CCR10 (109320377): C-C chemokine receptor type 10 [K04185]
CCR6 (109320042): C-C chemokine receptor type 6 [K04181]
109323230: C-X-C chemokine receptor type 2-like [K05050]
CXCR5 (109318102): C-X-C chemokine receptor type 5 isoform X1 [K04190]
CXCR4 (109323157): C-X-C chemokine receptor type 4 [K04189]
ACKR3 (109323067): atypical chemokine receptor 3 [K04304]
XCR1 (109311482): chemokine XC receptor 1 [K04193]
CX3CR1 (109311778): CX3C chemokine receptor 1 [K04192]
109315828: uncharacterized protein LOC109315828 isoform X1 [K05068]
IL2RB (109316634): interleukin-2 receptor subunit beta [K05069]
IL4R (109314783): interleukin-4 receptor subunit alpha [K05071]
IL7R (109307831): interleukin-7 receptor subunit alpha [K05072]
109314782: interleukin-9 receptor-like [K05073]
IL15RA (109316017): interleukin-15 receptor subunit alpha [K05074]
IL21R (109314586): interleukin-21 receptor [K05075]
CRLF2 (109306135): cytokine receptor-like factor 2 [K05078]
109316626: cytokine receptor common subunit beta-like isoform X1 [K04738]
109316627: cytokine receptor common subunit beta-like [K04738]
IL5RA (109311448): interleukin-5 receptor subunit alpha [K05067]
109306132: granulocyte-macrophage colony-stimulating factor receptor subunit alpha-like isoform X1 [K05066]
109306133: granulocyte-macrophage colony-stimulating factor receptor subunit alpha-like isoform X1 [K05066]
IL13RA1 (109310987): interleukin-13 receptor subunit alpha-1 [K05076]
IL13RA2 (109310979): interleukin-13 receptor subunit alpha-2 [K05077]
GHR (109307870): growth hormone receptor [K05080]
PRLR (109307827): prolactin receptor [K05081]
MPL (109307381): LOW QUALITY PROTEIN: thrombopoietin receptor [K05082]
CSF3R (109318569): granulocyte colony-stimulating factor receptor isoform X1 [K05061]
LEPR (109307566): leptin receptor isoform X1 [K05062]
IL6ST (109307922): interleukin-6 receptor subunit beta [K05060]
IL11RA (109307671): interleukin-11 receptor subunit alpha [K05056]
IL12RB1 (109312419): interleukin-12 receptor subunit beta-1 [K05063]
IL12RB2 (109307023): interleukin-12 receptor subunit beta-2 [K05064]
IL23R (109307022): LOW QUALITY PROTEIN: interleukin-23 receptor [K05065]
IL31RA (109307921): interleukin-31 receptor subunit alpha [K22630]
CNTFR (109307792): ciliary neurotrophic factor receptor subunit alpha [K05059]
LIFR (109307848): leukemia inhibitory factor receptor [K05058]
OSMR (109307850): oncostatin-M-specific receptor subunit beta [K05057]
IL10RA (109315431): interleukin-10 receptor subunit alpha [K05134]
109305775: interleukin-10 receptor subunit beta-like [K05135]
IL20RA (109320190): interleukin-20 receptor subunit alpha [K05136]
IL22RA1 (109318390): interleukin-22 receptor subunit alpha-1 isoform X1 [K05138]
IFNLR1 (109318389): interferon lambda receptor 1 [K05140]
IFNAR1 (109305776): interferon alpha/beta receptor 1 [K05130]
IFNAR2 (109305774): interferon alpha/beta receptor 2 [K05131]
IFNGR1 (109320188): interferon gamma receptor 1 [K05132]
IFNGR2 (109305779): interferon gamma receptor 2 [K05133]
109306229: interleukin-1 receptor type 1-like [K04386]
109306232: interleukin-1 receptor-like 2 [K04386]
IL1RAP (109308553): interleukin-1 receptor accessory protein isoform X1 [K04723]
109306228: interleukin-1 receptor type 2-like isoform X1 [K04387]
IL18R1 (109306234): interleukin-18 receptor 1 [K05173]
IL18RAP (109306235): interleukin-18 receptor accessory protein [K05174]
IL33R (109306233): interleukin-1 receptor-like 1 [K05171]
IL17RA (109316453): interleukin-17 receptor A [K05164]
IL17RC (109311386): interleukin-17 receptor C [K05166]
IL17RB (109311327): interleukin-17 receptor B isoform X1 [K05165]
IL17RE (109311387): interleukin-17 receptor E [K05168]
CD4 (109319394): T-cell surface glycoprotein CD4 [K06454]
CSF1R (109310160): macrophage colony-stimulating factor 1 receptor isoform X1 [K05090; EC 2.7.10.1]
TNFRSF1A (109319184): tumor necrosis factor receptor superfamily member 1A [K03158]
109314397: tumor necrosis factor receptor superfamily member 1B-like [K05141]
TNFRSF14 (109314235): tumor necrosis factor receptor superfamily member 14 [K05152]
TNFRSF6B (109318872): tumor necrosis factor receptor superfamily member 6B isoform X1 [K05143]
FAS (109324296): tumor necrosis factor receptor superfamily member 6 [K04390]
TNFRSF25 (109314183): tumor necrosis factor receptor superfamily member 25 [K05160]
109320749: tumor necrosis factor receptor superfamily member 1A-like [K04722]
109324568: tumor necrosis factor receptor superfamily member 10B-like [K04722]
TNFRSF21 (109312047): tumor necrosis factor receptor superfamily member 21 [K05157]
EDAR (109306274): tumor necrosis factor receptor superfamily member EDAR isoform X1 [K05162]
EDA2R (109310877): tumor necrosis factor receptor superfamily member 27 [K05163]
NGFR (109318998): tumor necrosis factor receptor superfamily member 16 [K02583]
109306438: LOW QUALITY PROTEIN: tumor necrosis factor receptor superfamily member 16-like [K02583]
TNFRSF11B (109321496): tumor necrosis factor receptor superfamily member 11B [K05148]
TNFRSF11A (109314845): tumor necrosis factor receptor superfamily member 11A isoform X1 [K05147]
TNFRSF8 (109314496): tumor necrosis factor receptor superfamily member 8 [K05145]
CD40 (109313126): tumor necrosis factor receptor superfamily member 5 isoform X1 [K03160]
TNFRSF9 (109314478): tumor necrosis factor receptor superfamily member 9 [K05146]
TNFRSF4 (109314426): tumor necrosis factor receptor superfamily member 4 [K05142]
TNFRSF18 (109314427): tumor necrosis factor receptor superfamily member 18 [K05154]
TNFRSF17 (109313524): tumor necrosis factor receptor superfamily member 17 [K05153]
TNFRSF13B (109314832): tumor necrosis factor receptor superfamily member 13B [K05150]
TNFRSF13C (109316747): tumor necrosis factor receptor superfamily member 13C [K05151]
TNFRSF19 (109306657): tumor necrosis factor receptor superfamily member 19 [K05155]
RELT (109306892): tumor necrosis factor receptor superfamily member 19L isoform X1 [K05156]
RELL2 (109309918): RELT-like protein 2 [K26541]
RELL1 (109322193): RELT-like protein 1 [K26541]
TGFBR1 (109310942): TGF-beta receptor type-1 [K04674; EC 2.7.11.30]
109322762: TGF-beta receptor type-2-like [K04388; EC 2.7.11.30]
TGFBR2 (109310907): TGF-beta receptor type-2 [K04388; EC 2.7.11.30]
ACVRL1 (109324463): serine/threonine-protein kinase receptor R3 [K13594; EC 2.7.11.30]
ACVR2A (109322767): activin receptor type-2A [K04670; EC 2.7.11.30]
BMPR2 (109322927): bone morphogenetic protein receptor type-2 [K04671; EC 2.7.11.30]
ACVR2B (109306693): activin receptor type-2B [K13596; EC 2.7.11.30]
ACVR1B (109324456): activin receptor type-1B [K13567; EC 2.7.11.30]
ACVR1C (109323227): activin receptor type-1C [K13568; EC 2.7.11.30]
ACVR1 (109322877): activin receptor type-1 isoform X1 [K04675; EC 2.7.11.30]
109313271: activin receptor type-1-like [K04675; EC 2.7.11.30]
AMHR2 (109323389): anti-Muellerian hormone type-2 receptor isoform X1 [K04672; EC 2.7.11.30]
BMPR1A (109323989): bone morphogenetic protein receptor type-1A [K04673; EC 2.7.11.30]
BMPR1B (109322301): bone morphogenetic protein receptor type-1B [K13578; EC 2.7.11.30]
